AGORA2 Serratia marcescens subsp marcescens Db11: genome-scale metabolic model of Serratia marcescens subsp marcescens Db11 (version 2.01)
AGORA2 reconstructs the metabolism of human-associated microbes: drafts from KBase/ModelSEED refined with the DEMETER pipeline (Heinken et al. 2023, PMID 36658342).

The model has 2052 reactions, 1627 metabolites and 1017 genes. Metabolites by compartment: cytosol 1239, extracellular space 194, periplasm 194.

Subsystems (reactions, genes):
- Transport, periplasmatic: 426, 0
- Glycerophospholipid metabolism: 233, 38
- Exchange/demand reaction: 211, 96
- Fatty acid synthesis: 126, 24
- Nucleotide interconversion: 84, 57
- Cell wall biosynthesis: 47, 30
- Arginine and proline metabolism: 45, 52
- Glycolysis/gluconeogenesis: 37, 54
- Pentose phosphate pathway: 35, 46
- Reactions with no subsystem: 32, 11
- Valine, leucine, and isoleucine metabolism: 30, 34
- Methionine and cysteine metabolism: 30, 33
- Lipopolysaccharide biosynthesis: 30, 23
- Folate metabolism: 29, 28
- Citric acid cycle: 26, 37
- Pyruvate metabolism: 26, 48
- Glycine, serine, alanine, and threonine metabolism: 25, 42
- Pyrimidine synthesis: 25, 20
- Ubiquinone and other terpenoid-quinone biosynthesis: 24, 24
- Pentose and glucuronate interconversions: 22, 21
- Starch and sucrose metabolism: 21, 17
- Histidine metabolism: 20, 23
- NAD metabolism: 19, 19
- Glyoxylate and dicarboxylate metabolism: 19, 20
- Peptide metabolism: 18, 7
- Biotin metabolism: 17, 12
- Pyrimidine catabolism: 17, 12
- Vitamin B12 metabolism: 16, 9
- Fructose and mannose metabolism: 16, 15
- Propanoate metabolism: 15, 18
- Aminosugar metabolism: 15, 16
- Vitamin B2 metabolism: 15, 16
- Phenylalanine metabolism: 15, 28
- Tyrosine metabolism: 14, 33
- Vitamin B6 metabolism: 14, 18
- Tryptophan metabolism: 14, 13
- Terpenoid backbone biosynthesis: 14, 9
- CoA synthesis: 13, 12
- Purine synthesis: 13, 13
- Purine catabolism: 12, 15
- Lysine metabolism: 12, 12
- Alanine and aspartate metabolism: 12, 19
- Glutamate metabolism: 11, 12
- Fatty acid oxidation: 10, 9
- Thiamine metabolism: 10, 9
- Inositol phosphate metabolism: 9, 8
- Drug metabolism: 9, 2
- Heme synthesis: 9, 9
- Glutathione metabolism: 8, 14
- Sulfur metabolism: 8, 12
- Galactose metabolism: 8, 11
- Butanoate metabolism: 7, 9
- Urea cycle: 7, 10
- Beta-alanine metabolism: 5, 10
- Nitrogen metabolism: 5, 4
- Unassigned: 5, 5
- Nucleotide salvage pathway: 4, 4
- Others: 4, 3
- Cholesterol metabolism: 4, 3
- Aminobenzoate degradation: 3, 4
- Tetrahydrobiopterin metabolism: 3, 3
- Naphthalene degradation: 3, 2
- Selenoamino acid metabolism: 3, 3
- ROS detoxification: 3, 6
- Polycyclic aromatic hydrocarbon degradation: 2, 2
- Transport, extracellular: 2, 1
- Benzoate degradation: 2, 2
- Biosynthesis of siderophore group nonribosomal peptides: 2, 3
- Methane metabolism: 2, 1
- Nucleotide sugar metabolism: 2, 5
- tRNA Charging: 2, 2
- Miscellaneous: 2, 5
- CoA catabolism: 2, 2
- Vitamin A metabolism: 2, 8
- Phosphonate and phosphinate metabolism: 1, 1
- Ascorbate and aldarate metabolism: 1, 3
- Squalene and cholesterol synthesis: 1, 1
- O-glycan degradation: 1, 1
- Aminophosphonate metabolism: 1, 1
- Oxidative phosphorylation: 1, 2
- Plant polysaccharide degradation: 1, 1
- Lipoate metabolism: 1, 2
- Carbon fixation in photosynthetic organisms: 1, 1
- Bile acid synthesis: 1, 7

Biomass reaction biomass428: 0.0030965 10-Formyltetrahydrofolate + 0.0030965 2-Demethylmenaquinone 8 + 0.0030965 5-Methyltetrahydrofolate + 0.0030965 acyl carrier protein + 0.025011 Peptidoglycan polymer (n subunits) + 0.0030965 Adenosylcobalamin + 0.42793 L-alanine + 0.0030965 S-Adenosyl-L-methionine + 0.2467 L-arginine + 0.20083 L-asparagine + 0.20083 L-aspartate + 40.1102 ATP + 0.0030965 calcium(2+) + 0.0030965 Chloride + 0.010648 cardiolipin (tetraoctadecanoyl, n-C18:0) + 0.010648 cardiolipin (14-methyl-hexadecanoyl, anteiso-C17) + 0.010648 cardiolipin (15-methyl-hexadecanoyl, iso-C17) + 0.0030965 Coenzyme A + 0.0030965 Co2+ + 0.025011 core oligosaccharide lipid A + 0.084104 CTP + 0.0030965 Cu2+ + 0.076146 L-cysteine + 0.012972 dATP + 0.019066 dCTP + 0.019066 dGTP + DNA replication + 0.02504 dTDP-L-rhamnose + 0.012972 dTTP + 0.0030965 Flavin adenine dinucleotide oxidized + 0.0030965 Fe2+ + 0.0030965 Fe3+ + 0.21909 L-glutamine + 0.21909 L-glutamate + 0.50987 Glycine + 0.0030965 Reduced glutathione + 0.13541 GTP + 35.5403 Water + 0.079264 L-histidine + 0.2418 L-isoleucine + 0.0030965 potassium + 0.02504 KDO(2)-lipid IV(A) with laurate + 0.37539 L-leucine + 0.28544 L-lysine + 0.1278 L-methionine + 0.0030965 magnesium + 0.0030965 Mn2+ + 0.0030965 Menaquinone 8 + 0.0030965 Nicotinamide adenine dinucleotide + 0.0030965 Nicotinamide adenine dinucleotide phosphate + 0.010648 phosphatidylethanolamine (dioctadecanoyl, n-C18:0) + 0.010648 Phosphatidylethanolamine (14-methyl-hexadecanoyl, anteiso-C17) + 0.010648 Phosphatidylethanolamine (15-methyl-hexadecanoyl, iso-C17) + 0.010648 Phosphatidylglycerol (dioctadecanoyl, n-C18:0) + 0.010648 Phosphatidylglycerol (14-methyl-hexadecanoyl, anteiso-C17) + 0.010648 Phosphatidylglycerol (15-methyl-hexadecanoyl, iso-C17) + 0.15452 L-phenylalanine + 0.0030965 Protoheme + 0.18435 L-proline + Protein biosynthesis + 0.0030965 Putrescine + 0.0030965 Pyridoxal 5-phosphate + 0.0030965 Ubiquinone-8 + 0.0030965 Riboflavin + RNA transcription + 0.17946 L-serine + 0.0030965 Siroheme + 0.0030965 sulfate + 0.0030965 Spermidine + 0.0030965 5,6,7,8-Tetrahydrofolate + 0.0030965 Thiamine diphosphate + 0.21107 L-threonine + 0.047202 L-tryptophan + 0.12068 L-tyrosine + 0.025011 Undecaprenyl diphosphate + 0.090832 UTP + 0.35223 L-valine + 0.0030965 Zinc => 0.025011 Peptidoglycan polymer (n-1 subunits) + 40 ADP + 0.0030965 apoprotein + Produced biomass + 0.0030965 Cobinamide + 0.0030965 5,6-Dimethylbenzimidazole + 40 proton + 39.9969 hydrogenphosphate + 0.48459 Diphosphate